3-deoxy-D-manno-octulosonate biosynthesis in Limihaloglobus sulfuriphilus

Class: Carbohydrate biosynthesis. Proteins placed by automatic annotation (unreviewed entries).

Sub-pathway: 3-deoxy-D-manno-octulosonate from D-ribulose 5-phosphate
Step 2 of 3: 3-deoxy-8-phosphooctulonate synthase (EC 2.5.1.55). Genes: kdsA (SMSP2_00960, A0A1Q2MD29)
  D-arabinose 5-phosphate + phosphoenolpyruvate + H2O = 3-deoxy-alpha-D-manno-2-octulosonate-8-phosphate + phosphate [RHEA:14053]
